Organism: Homo sapiens

Predicted complexes listed under this subunit:
1. PRSS37, [this subunit], CHST9 [hu.MAP3]
2. [this subunit], WNT1, FZD8 [CFinder, Compleat]

Subunit: LRP5